One subsystem of EMBL GEMs Desulfonauticus submarinus DSM 15269, a genome-scale metabolic model of Desulfonauticus submarinus DSM 15269: 3 reactions and 5 genes.
The model file names no subsystems; reactions are grouped by the subsystem or pathway that their identifiers have in BiGG, VMH, KEGG or MetaCyc, so a group may be only a fragment of its pathway.

1. Isobutyryl-CoA mutase, EC 5.4.99.13
   Butanoyl-CoA <-> Isobutyryl-CoA  (cytosol)

2. 2-ketoglutarate ferredoxin oxidoreductase
   2-Oxoglutarate + Coenzyme A + Ferredoxin (oxidized form 4:2) -> CO2 + H+ + Succinyl-CoA + Ferredoxin (reduced form 4:2)  (cytosol)
   Genes: WP_092062010.1 and WP_092062013.1 and WP_092062016.1 and WP_092062019.1

3. Pyruvate synthase
   Coenzyme A + Pyruvate + Ferredoxin (oxidized form 4:2) -> Acetyl-CoA + CO2 + H+ + Ferredoxin (reduced form 4:2)  (cytosol)
   Genes: WP_092062582.1

Subsystem: Central Metabolism